# Cellular respiration > oxidative phosphorylation > NADH dehydrogenase complex > module Q (electron output) > component NQO5

Organism: Lupinus albus
Source: MapMan bin assignment (PLAZA 5.0)

Genes assigned to this bin (4):
Lalb_Chr00c39g0409121, Lalb_Chr00c51g0413181, Lalb_Chr00c21g0406161, Lalb_Chr00c39g0409261

Identifier: 2.4.1.2.2
Parent bin: Cellular respiration > oxidative phosphorylation > NADH dehydrogenase complex > module Q (electron output)
